ecModel_batch (Yeast-Species-GEMs, ec_Kluyveromyces_marxianus_GEM): Biosynthesis of secondary metabolites (part 5 of 6)
Organism: Kluyveromyces marxianus
887 reactions and 268 genes.

reaction | equation | compartment | EC | gene rule | PMID
r_2464No1: PS decarboxylase (1-16:0, 2-16:1), mitochondrial membrane (No1) | H+ [mitochondrial membrane] + phosphatidyl-L-serine (1-16:0, 2-16:1) [mitochondrial membrane] + 0.0052083 prot_W0TAT2 [cytoplasm] => CO2 [mitochondrial membrane] + phosphatidylethanolamine (1-16:0, 2-16:1) [mitochondrial membrane] | several | - | PSD1 [W0TAT2_KLUMD] | -
r_2465No1: PS decarboxylase (1-16:1, 2-16:1), mitochondrial membrane (No1) | H+ [mitochondrial membrane] + phosphatidyl-L-serine (1-16:1, 2-16:1) [mitochondrial membrane] + 0.0052083 prot_W0TAT2 [cytoplasm] => CO2 [mitochondrial membrane] + phosphatidylethanolamine (1-16:1, 2-16:1) [mitochondrial membrane] | several | - | PSD1 [W0TAT2_KLUMD] | -
r_2466No1: PS decarboxylase (1-18:0, 2-16:1), mitochondrial membrane (No1) | H+ [mitochondrial membrane] + phosphatidyl-L-serine (1-18:0, 2-16:1) [mitochondrial membrane] + 0.0052083 prot_W0TAT2 [cytoplasm] => CO2 [mitochondrial membrane] + phosphatidylethanolamine (1-18:0, 2-16:1) [mitochondrial membrane] | several | - | PSD1 [W0TAT2_KLUMD] | -
r_2467No1: PS decarboxylase (1-18:1, 2-16:1), mitochondrial membrane (No1) | H+ [mitochondrial membrane] + phosphatidyl-L-serine (1-18:1, 2-16:1) [mitochondrial membrane] + 0.0052083 prot_W0TAT2 [cytoplasm] => CO2 [mitochondrial membrane] + phosphatidylethanolamine (1-18:1, 2-16:1) [mitochondrial membrane] | several | - | PSD1 [W0TAT2_KLUMD] | -
r_2468No1: PS decarboxylase (1-16:0, 2-18:1), mitochondrial membrane (No1) | H+ [mitochondrial membrane] + phosphatidyl-L-serine (1-16:0, 2-18:1) [mitochondrial membrane] + 0.0052083 prot_W0TAT2 [cytoplasm] => CO2 [mitochondrial membrane] + phosphatidylethanolamine (1-16:0, 2-18:1) [mitochondrial membrane] | several | - | PSD1 [W0TAT2_KLUMD] | -
r_2469No1: PS decarboxylase (1-16:1, 2-18:1), mitochondrial membrane (No1) | H+ [mitochondrial membrane] + phosphatidyl-L-serine (1-16:1, 2-18:1) [mitochondrial membrane] + 0.0052083 prot_W0TAT2 [cytoplasm] => CO2 [mitochondrial membrane] + phosphatidylethanolamine (1-16:1, 2-18:1) [mitochondrial membrane] | several | - | PSD1 [W0TAT2_KLUMD] | -
r_2470No1: PS decarboxylase (1-18:0, 2-18:1), mitochondrial membrane (No1) | H+ [mitochondrial membrane] + phosphatidyl-L-serine (1-18:0, 2-18:1) [mitochondrial membrane] + 0.0052083 prot_W0TAT2 [cytoplasm] => CO2 [mitochondrial membrane] + phosphatidylethanolamine (1-18:0, 2-18:1) [mitochondrial membrane] | several | - | PSD1 [W0TAT2_KLUMD] | -
r_2471No1: PS decarboxylase (1-18:1, 2-18:1), mitochondrial membrane (No1) | H+ [mitochondrial membrane] + phosphatidyl-L-serine (1-18:1, 2-18:1) [mitochondrial membrane] + 0.0052083 prot_W0TAT2 [cytoplasm] => CO2 [mitochondrial membrane] + phosphatidylethanolamine (1-18:1, 2-18:1) [mitochondrial membrane] | several | - | PSD1 [W0TAT2_KLUMD] | -
r_2472No1: PS decarboxylase (1-16:0, 2-16:1), Golgi membrane (No1) | phosphatidyl-L-serine (1-16:0, 2-16:1) [Golgi membrane] + H+ [Golgi membrane] + 0.0052083 prot_W0TBL5 [cytoplasm] => CO2 [Golgi membrane] + phosphatidylethanolamine (1-16:0, 2-16:1) [Golgi membrane] | several | - | PSD2 [W0TBL5_KLUMD] | -
r_2473No1: PS decarboxylase (1-16:1, 2-16:1), Golgi membrane (No1) | H+ [Golgi membrane] + phosphatidyl-L-serine (1-16:1, 2-16:1) [Golgi membrane] + 0.0052083 prot_W0TBL5 [cytoplasm] => CO2 [Golgi membrane] + phosphatidylethanolamine (1-16:1, 2-16:1) [Golgi membrane] | several | - | PSD2 [W0TBL5_KLUMD] | -
r_2474No1: PS decarboxylase (1-18:0, 2-16:1), Golgi membrane (No1) | H+ [Golgi membrane] + phosphatidyl-L-serine (1-18:0, 2-16:1) [Golgi membrane] + 0.0052083 prot_W0TBL5 [cytoplasm] => CO2 [Golgi membrane] + phosphatidylethanolamine (1-18:0, 2-16:1) [Golgi membrane] | several | - | PSD2 [W0TBL5_KLUMD] | -
r_2475No1: PS decarboxylase (1-18:1, 2-16:1), Golgi membrane (No1) | H+ [Golgi membrane] + phosphatidyl-L-serine (1-18:1, 2-16:1) [Golgi membrane] + 0.0052083 prot_W0TBL5 [cytoplasm] => CO2 [Golgi membrane] + phosphatidylethanolamine (1-18:1, 2-16:1) [Golgi membrane] | several | - | PSD2 [W0TBL5_KLUMD] | -
r_2476No1: PS decarboxylase (1-16:0, 2-18:1), Golgi membrane (No1) | H+ [Golgi membrane] + phosphatidyl-L-serine (1-16:0, 2-18:1) [Golgi membrane] + 0.0052083 prot_W0TBL5 [cytoplasm] => CO2 [Golgi membrane] + phosphatidylethanolamine (1-16:0, 2-18:1) [Golgi membrane] | several | - | PSD2 [W0TBL5_KLUMD] | -
r_2477No1: PS decarboxylase (1-16:1, 2-18:1), Golgi membrane (No1) | H+ [Golgi membrane] + phosphatidyl-L-serine (1-16:1, 2-18:1) [Golgi membrane] + 0.0052083 prot_W0TBL5 [cytoplasm] => CO2 [Golgi membrane] + phosphatidylethanolamine (1-16:1, 2-18:1) [Golgi membrane] | several | - | PSD2 [W0TBL5_KLUMD] | -
r_2478No1: PS decarboxylase (1-18:0, 2-18:1), Golgi membrane (No1) | H+ [Golgi membrane] + phosphatidyl-L-serine (1-18:0, 2-18:1) [Golgi membrane] + 0.0052083 prot_W0TBL5 [cytoplasm] => CO2 [Golgi membrane] + phosphatidylethanolamine (1-18:0, 2-18:1) [Golgi membrane] | several | - | PSD2 [W0TBL5_KLUMD] | -
r_2479No1: PS decarboxylase (1-18:1, 2-18:1), Golgi membrane (No1) | H+ [Golgi membrane] + phosphatidyl-L-serine (1-18:1, 2-18:1) [Golgi membrane] + 0.0052083 prot_W0TBL5 [cytoplasm] => CO2 [Golgi membrane] + phosphatidylethanolamine (1-18:1, 2-18:1) [Golgi membrane] | several | - | PSD2 [W0TBL5_KLUMD] | -
r_2480No1: PS decarboxylase (1-16:0, 2-16:1), vacuolar membrane (No1) | phosphatidyl-L-serine (1-16:0, 2-16:1) [vacuolar membrane] + H+ [vacuolar membrane] + 0.0052083 prot_W0TBL5 [cytoplasm] => CO2 [vacuolar membrane] + phosphatidylethanolamine (1-16:0, 2-16:1) [vacuolar membrane] | several | - | PSD2 [W0TBL5_KLUMD] | -
r_2481No1: PS decarboxylase (1-16:1, 2-16:1), vacuolar membrane (No1) | H+ [vacuolar membrane] + phosphatidyl-L-serine (1-16:1, 2-16:1) [vacuolar membrane] + 0.0052083 prot_W0TBL5 [cytoplasm] => CO2 [vacuolar membrane] + phosphatidylethanolamine (1-16:1, 2-16:1) [vacuolar membrane] | several | - | PSD2 [W0TBL5_KLUMD] | -
r_2482No1: PS decarboxylase (1-18:0, 2-16:1), vacuolar membrane (No1) | H+ [vacuolar membrane] + phosphatidyl-L-serine (1-18:0, 2-16:1) [vacuolar membrane] + 0.0052083 prot_W0TBL5 [cytoplasm] => CO2 [vacuolar membrane] + phosphatidylethanolamine (1-18:0, 2-16:1) [vacuolar membrane] | several | - | PSD2 [W0TBL5_KLUMD] | -
r_2483No1: PS decarboxylase (1-18:1, 2-16:1), vacuolar membrane (No1) | H+ [vacuolar membrane] + phosphatidyl-L-serine (1-18:1, 2-16:1) [vacuolar membrane] + 0.0052083 prot_W0TBL5 [cytoplasm] => CO2 [vacuolar membrane] + phosphatidylethanolamine (1-18:1, 2-16:1) [vacuolar membrane] | several | - | PSD2 [W0TBL5_KLUMD] | -
r_2484No1: PS decarboxylase (1-16:0, 2-18:1), vacuolar membrane (No1) | H+ [vacuolar membrane] + phosphatidyl-L-serine (1-16:0, 2-18:1) [vacuolar membrane] + 0.0052083 prot_W0TBL5 [cytoplasm] => CO2 [vacuolar membrane] + phosphatidylethanolamine (1-16:0, 2-18:1) [vacuolar membrane] | several | - | PSD2 [W0TBL5_KLUMD] | -
r_2485No1: PS decarboxylase (1-16:1, 2-18:1), vacuolar membrane (No1) | H+ [vacuolar membrane] + phosphatidyl-L-serine (1-16:1, 2-18:1) [vacuolar membrane] + 0.0052083 prot_W0TBL5 [cytoplasm] => CO2 [vacuolar membrane] + phosphatidylethanolamine (1-16:1, 2-18:1) [vacuolar membrane] | several | - | PSD2 [W0TBL5_KLUMD] | -
r_2486No1: PS decarboxylase (1-18:0, 2-18:1), vacuolar membrane (No1) | H+ [vacuolar membrane] + phosphatidyl-L-serine (1-18:0, 2-18:1) [vacuolar membrane] + 0.0052083 prot_W0TBL5 [cytoplasm] => CO2 [vacuolar membrane] + phosphatidylethanolamine (1-18:0, 2-18:1) [vacuolar membrane] | several | - | PSD2 [W0TBL5_KLUMD] | -
r_2487No1: PS decarboxylase (1-18:1, 2-18:1), vacuolar membrane (No1) | H+ [vacuolar membrane] + phosphatidyl-L-serine (1-18:1, 2-18:1) [vacuolar membrane] + 0.0052083 prot_W0TBL5 [cytoplasm] => CO2 [vacuolar membrane] + phosphatidylethanolamine (1-18:1, 2-18:1) [vacuolar membrane] | several | - | PSD2 [W0TBL5_KLUMD] | -
r_3104No1: PC phospholipase D (1-16:0, 2-16:1), cell envelope (No1) | phosphatidylcholine (1-16:0, 2-16:1) [cell envelope] + H2O [cell envelope] + 0.00029869 prot_W0TA07 [cytoplasm] => choline [cell envelope] + H+ [cell envelope] + phosphatidate (1-16:0, 2-16:1) [cell envelope] | several | - | SPO14 [W0TA07_KLUMD] | -
r_3105No1: PC phospholipase D (1-16:1, 2-16:1), cell envelope (No1) | H2O [cell envelope] + phosphatidylcholine (1-16:1, 2-16:1) [cell envelope] + 0.00029869 prot_W0TA07 [cytoplasm] => choline [cell envelope] + H+ [cell envelope] + phosphatidate (1-16:1, 2-16:1) [cell envelope] | several | - | SPO14 [W0TA07_KLUMD] | -
r_3106No1: PC phospholipase D (1-18:0, 2-16:1), cell envelope (No1) | H2O [cell envelope] + phosphatidylcholine (1-18:0, 2-16:1) [cell envelope] + 0.00029869 prot_W0TA07 [cytoplasm] => choline [cell envelope] + H+ [cell envelope] + phosphatidate (1-18:0, 2-16:1) [cell envelope] | several | - | SPO14 [W0TA07_KLUMD] | -
r_3107No1: PC phospholipase D (1-18:1, 2-16:1), cell envelope (No1) | H2O [cell envelope] + phosphatidylcholine (1-18:1, 2-16:1) [cell envelope] + 0.00029869 prot_W0TA07 [cytoplasm] => choline [cell envelope] + H+ [cell envelope] + phosphatidate (1-18:1, 2-16:1) [cell envelope] | several | - | SPO14 [W0TA07_KLUMD] | -
r_3108No1: PC phospholipase D (1-16:0, 2-18:1), cell envelope (No1) | H2O [cell envelope] + phosphatidylcholine (1-16:0, 2-18:1) [cell envelope] + 0.00029869 prot_W0TA07 [cytoplasm] => choline [cell envelope] + H+ [cell envelope] + phosphatidate (1-16:0, 2-18:1) [cell envelope] | several | - | SPO14 [W0TA07_KLUMD] | -
r_3109No1: PC phospholipase D (1-16:1, 2-18:1), cell envelope (No1) | H2O [cell envelope] + phosphatidylcholine (1-16:1, 2-18:1) [cell envelope] + 0.00029869 prot_W0TA07 [cytoplasm] => choline [cell envelope] + H+ [cell envelope] + phosphatidate (1-16:1, 2-18:1) [cell envelope] | several | - | SPO14 [W0TA07_KLUMD] | -
r_3110No1: PC phospholipase D (1-18:0, 2-18:1), cell envelope (No1) | H2O [cell envelope] + phosphatidylcholine (1-18:0, 2-18:1) [cell envelope] + 0.00029869 prot_W0TA07 [cytoplasm] => choline [cell envelope] + H+ [cell envelope] + phosphatidate (1-18:0, 2-18:1) [cell envelope] | several | - | SPO14 [W0TA07_KLUMD] | -
r_3111No1: PC phospholipase D (1-18:1, 2-18:1), cell envelope (No1) | H2O [cell envelope] + phosphatidylcholine (1-18:1, 2-18:1) [cell envelope] + 0.00029869 prot_W0TA07 [cytoplasm] => choline [cell envelope] + H+ [cell envelope] + phosphatidate (1-18:1, 2-18:1) [cell envelope] | several | - | SPO14 [W0TA07_KLUMD] | -
arm_r_3264: TAG lipase (1-16:0, 2-16:1, 3-16:0), lipid particle (arm) | triglyceride (1-16:0, 2-16:1, 3-16:0) + H2O => pmet_r_3264 | lipid particle | - | LDH1 [W0T5P9_KLUMD] or TGL4 [W0T7F0_KLUMD] or TGL3 [W0T3Z8_KLUMD] or TGL5 [YOR081C] or ATG15 [W0TCI5_KLUMD] | -
r_3264No1: TAG lipase (1-16:0, 2-16:1, 3-16:0), lipid particle (No1) | pmet_r_3264 [lipid particle] + 1.7738e-06 prot_W0T5P9 [cytoplasm] => H+ [lipid particle] + palmitate [lipid particle] + diglyceride (1-16:0, 2-16:1) [lipid particle] | several | - | LDH1 [W0T5P9_KLUMD] | -
r_3264No2: TAG lipase (1-16:0, 2-16:1, 3-16:0), lipid particle (No2) | 1.7738e-06 prot_W0T7F0 [cytoplasm] + pmet_r_3264 [lipid particle] => H+ [lipid particle] + palmitate [lipid particle] + diglyceride (1-16:0, 2-16:1) [lipid particle] | several | - | TGL4 [W0T7F0_KLUMD] | -
r_3264No3: TAG lipase (1-16:0, 2-16:1, 3-16:0), lipid particle (No3) | pmet_r_3264 [lipid particle] + 1.7738e-06 prot_W0T3Z8 [cytoplasm] => H+ [lipid particle] + palmitate [lipid particle] + diglyceride (1-16:0, 2-16:1) [lipid particle] | several | - | TGL3 [W0T3Z8_KLUMD] | -
r_3264No4: TAG lipase (1-16:0, 2-16:1, 3-16:0), lipid particle (No4) | pmet_r_3264 [lipid particle] + 1.7738e-06 prot_W0TCI5 [cytoplasm] => H+ [lipid particle] + palmitate [lipid particle] + diglyceride (1-16:0, 2-16:1) [lipid particle] | several | - | ATG15 [W0TCI5_KLUMD] | -
arm_r_3265: TAG lipase (1-16:0, 2-16:1, 3-16:1), lipid particle (arm) | triglyceride (1-16:0, 2-16:1, 3-16:1) + H2O => pmet_r_3265 | lipid particle | - | LDH1 [W0T5P9_KLUMD] or TGL4 [W0T7F0_KLUMD] or TGL3 [W0T3Z8_KLUMD] or TGL5 [YOR081C] | -
r_3265No1: TAG lipase (1-16:0, 2-16:1, 3-16:1), lipid particle (No1) | 1.7738e-06 prot_W0T5P9 [cytoplasm] + pmet_r_3265 [lipid particle] => H+ [lipid particle] + palmitoleate [lipid particle] + diglyceride (1-16:0, 2-16:1) [lipid particle] | several | - | LDH1 [W0T5P9_KLUMD] | -
r_3265No2: TAG lipase (1-16:0, 2-16:1, 3-16:1), lipid particle (No2) | 1.7738e-06 prot_W0T7F0 [cytoplasm] + pmet_r_3265 [lipid particle] => H+ [lipid particle] + palmitoleate [lipid particle] + diglyceride (1-16:0, 2-16:1) [lipid particle] | several | - | TGL4 [W0T7F0_KLUMD] | -
r_3265No3: TAG lipase (1-16:0, 2-16:1, 3-16:1), lipid particle (No3) | 1.7738e-06 prot_W0T3Z8 [cytoplasm] + pmet_r_3265 [lipid particle] => H+ [lipid particle] + palmitoleate [lipid particle] + diglyceride (1-16:0, 2-16:1) [lipid particle] | several | - | TGL3 [W0T3Z8_KLUMD] | -
arm_r_3266: TAG lipase (1-16:0, 2-16:1, 3-18:0), lipid particle (arm) | triglyceride (1-16:0, 2-16:1, 3-18:0) + H2O => pmet_r_3266 | lipid particle | - | LDH1 [W0T5P9_KLUMD] or TGL4 [W0T7F0_KLUMD] or TGL3 [W0T3Z8_KLUMD] or TGL5 [YOR081C] | -
r_3266No1: TAG lipase (1-16:0, 2-16:1, 3-18:0), lipid particle (No1) | 1.7738e-06 prot_W0T5P9 [cytoplasm] + pmet_r_3266 [lipid particle] => H+ [lipid particle] + stearate [lipid particle] + diglyceride (1-16:0, 2-16:1) [lipid particle] | several | - | LDH1 [W0T5P9_KLUMD] | -
r_3266No2: TAG lipase (1-16:0, 2-16:1, 3-18:0), lipid particle (No2) | 1.7738e-06 prot_W0T7F0 [cytoplasm] + pmet_r_3266 [lipid particle] => H+ [lipid particle] + stearate [lipid particle] + diglyceride (1-16:0, 2-16:1) [lipid particle] | several | - | TGL4 [W0T7F0_KLUMD] | -
r_3266No3: TAG lipase (1-16:0, 2-16:1, 3-18:0), lipid particle (No3) | 1.7738e-06 prot_W0T3Z8 [cytoplasm] + pmet_r_3266 [lipid particle] => H+ [lipid particle] + stearate [lipid particle] + diglyceride (1-16:0, 2-16:1) [lipid particle] | several | - | TGL3 [W0T3Z8_KLUMD] | -
arm_r_3267: TAG lipase (1-16:0, 2-16:1, 3-18:1), lipid particle (arm) | triglyceride (1-16:0, 2-16:1, 3-18:1) + H2O => pmet_r_3267 | lipid particle | - | LDH1 [W0T5P9_KLUMD] or TGL4 [W0T7F0_KLUMD] or TGL3 [W0T3Z8_KLUMD] or TGL5 [YOR081C] | -
r_3267No1: TAG lipase (1-16:0, 2-16:1, 3-18:1), lipid particle (No1) | 1.7738e-06 prot_W0T5P9 [cytoplasm] + pmet_r_3267 [lipid particle] => H+ [lipid particle] + oleate [lipid particle] + diglyceride (1-16:0, 2-16:1) [lipid particle] | several | - | LDH1 [W0T5P9_KLUMD] | -
r_3267No2: TAG lipase (1-16:0, 2-16:1, 3-18:1), lipid particle (No2) | 1.7738e-06 prot_W0T7F0 [cytoplasm] + pmet_r_3267 [lipid particle] => H+ [lipid particle] + oleate [lipid particle] + diglyceride (1-16:0, 2-16:1) [lipid particle] | several | - | TGL4 [W0T7F0_KLUMD] | -
r_3267No3: TAG lipase (1-16:0, 2-16:1, 3-18:1), lipid particle (No3) | 1.7738e-06 prot_W0T3Z8 [cytoplasm] + pmet_r_3267 [lipid particle] => H+ [lipid particle] + oleate [lipid particle] + diglyceride (1-16:0, 2-16:1) [lipid particle] | several | - | TGL3 [W0T3Z8_KLUMD] | -
arm_r_3268: TAG lipase (1-16:1, 2-16:1, 3-16:0), lipid particle (arm) | triglyceride (1-16:1, 2-16:1, 3-16:0) + H2O => pmet_r_3268 | lipid particle | - | LDH1 [W0T5P9_KLUMD] or TGL4 [W0T7F0_KLUMD] or TGL3 [W0T3Z8_KLUMD] or TGL5 [YOR081C] | -
r_3268No1: TAG lipase (1-16:1, 2-16:1, 3-16:0), lipid particle (No1) | 1.7738e-06 prot_W0T5P9 [cytoplasm] + pmet_r_3268 [lipid particle] => H+ [lipid particle] + palmitate [lipid particle] + diglyceride (1-16:1, 2-16:1) [lipid particle] | several | - | LDH1 [W0T5P9_KLUMD] | -
r_3268No2: TAG lipase (1-16:1, 2-16:1, 3-16:0), lipid particle (No2) | 1.7738e-06 prot_W0T7F0 [cytoplasm] + pmet_r_3268 [lipid particle] => H+ [lipid particle] + palmitate [lipid particle] + diglyceride (1-16:1, 2-16:1) [lipid particle] | several | - | TGL4 [W0T7F0_KLUMD] | -
r_3268No3: TAG lipase (1-16:1, 2-16:1, 3-16:0), lipid particle (No3) | 1.7738e-06 prot_W0T3Z8 [cytoplasm] + pmet_r_3268 [lipid particle] => H+ [lipid particle] + palmitate [lipid particle] + diglyceride (1-16:1, 2-16:1) [lipid particle] | several | - | TGL3 [W0T3Z8_KLUMD] | -
arm_r_3269: TAG lipase (1-16:1, 2-16:1, 3-16:1), lipid particle (arm) | triglyceride (1-16:1, 2-16:1, 3-16:1) + H2O => pmet_r_3269 | lipid particle | - | LDH1 [W0T5P9_KLUMD] or TGL4 [W0T7F0_KLUMD] or TGL3 [W0T3Z8_KLUMD] or TGL5 [YOR081C] | -
r_3269No1: TAG lipase (1-16:1, 2-16:1, 3-16:1), lipid particle (No1) | 1.7738e-06 prot_W0T5P9 [cytoplasm] + pmet_r_3269 [lipid particle] => H+ [lipid particle] + palmitoleate [lipid particle] + diglyceride (1-16:1, 2-16:1) [lipid particle] | several | - | LDH1 [W0T5P9_KLUMD] | -
r_3269No2: TAG lipase (1-16:1, 2-16:1, 3-16:1), lipid particle (No2) | 1.7738e-06 prot_W0T7F0 [cytoplasm] + pmet_r_3269 [lipid particle] => H+ [lipid particle] + palmitoleate [lipid particle] + diglyceride (1-16:1, 2-16:1) [lipid particle] | several | - | TGL4 [W0T7F0_KLUMD] | -
r_3269No3: TAG lipase (1-16:1, 2-16:1, 3-16:1), lipid particle (No3) | 1.7738e-06 prot_W0T3Z8 [cytoplasm] + pmet_r_3269 [lipid particle] => H+ [lipid particle] + palmitoleate [lipid particle] + diglyceride (1-16:1, 2-16:1) [lipid particle] | several | - | TGL3 [W0T3Z8_KLUMD] | -
arm_r_3270: TAG lipase (1-16:1, 2-16:1, 3-18:0), lipid particle (arm) | triglyceride (1-16:1, 2-16:1, 3-18:0) + H2O => pmet_r_3270 | lipid particle | - | LDH1 [W0T5P9_KLUMD] or TGL4 [W0T7F0_KLUMD] or TGL3 [W0T3Z8_KLUMD] or TGL5 [YOR081C] | -
r_3270No1: TAG lipase (1-16:1, 2-16:1, 3-18:0), lipid particle (No1) | 1.7738e-06 prot_W0T5P9 [cytoplasm] + pmet_r_3270 [lipid particle] => H+ [lipid particle] + stearate [lipid particle] + diglyceride (1-16:1, 2-16:1) [lipid particle] | several | - | LDH1 [W0T5P9_KLUMD] | -
r_3270No2: TAG lipase (1-16:1, 2-16:1, 3-18:0), lipid particle (No2) | 1.7738e-06 prot_W0T7F0 [cytoplasm] + pmet_r_3270 [lipid particle] => H+ [lipid particle] + stearate [lipid particle] + diglyceride (1-16:1, 2-16:1) [lipid particle] | several | - | TGL4 [W0T7F0_KLUMD] | -
r_3270No3: TAG lipase (1-16:1, 2-16:1, 3-18:0), lipid particle (No3) | 1.7738e-06 prot_W0T3Z8 [cytoplasm] + pmet_r_3270 [lipid particle] => H+ [lipid particle] + stearate [lipid particle] + diglyceride (1-16:1, 2-16:1) [lipid particle] | several | - | TGL3 [W0T3Z8_KLUMD] | -
arm_r_3271: TAG lipase (1-16:1, 2-16:1, 3-18:1), lipid particle (arm) | triglyceride (1-16:1, 2-16:1, 3-18:1) + H2O => pmet_r_3271 | lipid particle | - | LDH1 [W0T5P9_KLUMD] or TGL4 [W0T7F0_KLUMD] or TGL3 [W0T3Z8_KLUMD] or TGL5 [YOR081C] | -
r_3271No1: TAG lipase (1-16:1, 2-16:1, 3-18:1), lipid particle (No1) | 1.7738e-06 prot_W0T5P9 [cytoplasm] + pmet_r_3271 [lipid particle] => H+ [lipid particle] + oleate [lipid particle] + diglyceride (1-16:1, 2-16:1) [lipid particle] | several | - | LDH1 [W0T5P9_KLUMD] | -
r_3271No2: TAG lipase (1-16:1, 2-16:1, 3-18:1), lipid particle (No2) | 1.7738e-06 prot_W0T7F0 [cytoplasm] + pmet_r_3271 [lipid particle] => H+ [lipid particle] + oleate [lipid particle] + diglyceride (1-16:1, 2-16:1) [lipid particle] | several | - | TGL4 [W0T7F0_KLUMD] | -
r_3271No3: TAG lipase (1-16:1, 2-16:1, 3-18:1), lipid particle (No3) | 1.7738e-06 prot_W0T3Z8 [cytoplasm] + pmet_r_3271 [lipid particle] => H+ [lipid particle] + oleate [lipid particle] + diglyceride (1-16:1, 2-16:1) [lipid particle] | several | - | TGL3 [W0T3Z8_KLUMD] | -
arm_r_3272: TAG lipase (1-18:0, 2-16:1, 3-16:0), lipid particle (arm) | triglyceride (1-18:0, 2-16:1, 3-16:0) + H2O => pmet_r_3272 | lipid particle | - | LDH1 [W0T5P9_KLUMD] or TGL4 [W0T7F0_KLUMD] or TGL3 [W0T3Z8_KLUMD] or TGL5 [YOR081C] | -
r_3272No1: TAG lipase (1-18:0, 2-16:1, 3-16:0), lipid particle (No1) | 1.7738e-06 prot_W0T5P9 [cytoplasm] + pmet_r_3272 [lipid particle] => H+ [lipid particle] + palmitate [lipid particle] + diglyceride (1-18:0, 2-16:1) [lipid particle] | several | - | LDH1 [W0T5P9_KLUMD] | -
r_3272No2: TAG lipase (1-18:0, 2-16:1, 3-16:0), lipid particle (No2) | 1.7738e-06 prot_W0T7F0 [cytoplasm] + pmet_r_3272 [lipid particle] => H+ [lipid particle] + palmitate [lipid particle] + diglyceride (1-18:0, 2-16:1) [lipid particle] | several | - | TGL4 [W0T7F0_KLUMD] | -
r_3272No3: TAG lipase (1-18:0, 2-16:1, 3-16:0), lipid particle (No3) | 1.7738e-06 prot_W0T3Z8 [cytoplasm] + pmet_r_3272 [lipid particle] => H+ [lipid particle] + palmitate [lipid particle] + diglyceride (1-18:0, 2-16:1) [lipid particle] | several | - | TGL3 [W0T3Z8_KLUMD] | -
arm_r_3273: TAG lipase (1-18:0, 2-16:1, 3-16:1), lipid particle (arm) | triglyceride (1-18:0, 2-16:1, 3-16:1) + H2O => pmet_r_3273 | lipid particle | - | LDH1 [W0T5P9_KLUMD] or TGL4 [W0T7F0_KLUMD] or TGL3 [W0T3Z8_KLUMD] or TGL5 [YOR081C] | -
r_3273No1: TAG lipase (1-18:0, 2-16:1, 3-16:1), lipid particle (No1) | 1.7738e-06 prot_W0T5P9 [cytoplasm] + pmet_r_3273 [lipid particle] => H+ [lipid particle] + palmitoleate [lipid particle] + diglyceride (1-18:0, 2-16:1) [lipid particle] | several | - | LDH1 [W0T5P9_KLUMD] | -
r_3273No2: TAG lipase (1-18:0, 2-16:1, 3-16:1), lipid particle (No2) | 1.7738e-06 prot_W0T7F0 [cytoplasm] + pmet_r_3273 [lipid particle] => H+ [lipid particle] + palmitoleate [lipid particle] + diglyceride (1-18:0, 2-16:1) [lipid particle] | several | - | TGL4 [W0T7F0_KLUMD] | -
r_3273No3: TAG lipase (1-18:0, 2-16:1, 3-16:1), lipid particle (No3) | 1.7738e-06 prot_W0T3Z8 [cytoplasm] + pmet_r_3273 [lipid particle] => H+ [lipid particle] + palmitoleate [lipid particle] + diglyceride (1-18:0, 2-16:1) [lipid particle] | several | - | TGL3 [W0T3Z8_KLUMD] | -
arm_r_3274: TAG lipase (1-18:0, 2-16:1, 3-18:0), lipid particle (arm) | triglyceride (1-18:0, 2-16:1, 3-18:0) + H2O => pmet_r_3274 | lipid particle | - | LDH1 [W0T5P9_KLUMD] or TGL4 [W0T7F0_KLUMD] or TGL3 [W0T3Z8_KLUMD] or TGL5 [YOR081C] | -
r_3274No1: TAG lipase (1-18:0, 2-16:1, 3-18:0), lipid particle (No1) | 1.7738e-06 prot_W0T5P9 [cytoplasm] + pmet_r_3274 [lipid particle] => H+ [lipid particle] + stearate [lipid particle] + diglyceride (1-18:0, 2-16:1) [lipid particle] | several | - | LDH1 [W0T5P9_KLUMD] | -
r_3274No2: TAG lipase (1-18:0, 2-16:1, 3-18:0), lipid particle (No2) | 1.7738e-06 prot_W0T7F0 [cytoplasm] + pmet_r_3274 [lipid particle] => H+ [lipid particle] + stearate [lipid particle] + diglyceride (1-18:0, 2-16:1) [lipid particle] | several | - | TGL4 [W0T7F0_KLUMD] | -
r_3274No3: TAG lipase (1-18:0, 2-16:1, 3-18:0), lipid particle (No3) | 1.7738e-06 prot_W0T3Z8 [cytoplasm] + pmet_r_3274 [lipid particle] => H+ [lipid particle] + stearate [lipid particle] + diglyceride (1-18:0, 2-16:1) [lipid particle] | several | - | TGL3 [W0T3Z8_KLUMD] | -
arm_r_3275: TAG lipase (1-18:0, 2-16:1, 3-18:1), lipid particle (arm) | triglyceride (1-18:0, 2-16:1, 3-18:1) + H2O => pmet_r_3275 | lipid particle | - | LDH1 [W0T5P9_KLUMD] or TGL4 [W0T7F0_KLUMD] or TGL3 [W0T3Z8_KLUMD] or TGL5 [YOR081C] | -
r_3275No1: TAG lipase (1-18:0, 2-16:1, 3-18:1), lipid particle (No1) | 1.7738e-06 prot_W0T5P9 [cytoplasm] + pmet_r_3275 [lipid particle] => H+ [lipid particle] + oleate [lipid particle] + diglyceride (1-18:0, 2-16:1) [lipid particle] | several | - | LDH1 [W0T5P9_KLUMD] | -
r_3275No2: TAG lipase (1-18:0, 2-16:1, 3-18:1), lipid particle (No2) | 1.7738e-06 prot_W0T7F0 [cytoplasm] + pmet_r_3275 [lipid particle] => H+ [lipid particle] + oleate [lipid particle] + diglyceride (1-18:0, 2-16:1) [lipid particle] | several | - | TGL4 [W0T7F0_KLUMD] | -
r_3275No3: TAG lipase (1-18:0, 2-16:1, 3-18:1), lipid particle (No3) | 1.7738e-06 prot_W0T3Z8 [cytoplasm] + pmet_r_3275 [lipid particle] => H+ [lipid particle] + oleate [lipid particle] + diglyceride (1-18:0, 2-16:1) [lipid particle] | several | - | TGL3 [W0T3Z8_KLUMD] | -
arm_r_3276: TAG lipase (1-18:1, 2-16:1, 3-16:0), lipid particle (arm) | triglyceride (1-18:1, 2-16:1, 3-16:0) + H2O => pmet_r_3276 | lipid particle | - | LDH1 [W0T5P9_KLUMD] or TGL4 [W0T7F0_KLUMD] or TGL3 [W0T3Z8_KLUMD] or TGL5 [YOR081C] | -
r_3276No1: TAG lipase (1-18:1, 2-16:1, 3-16:0), lipid particle (No1) | 1.7738e-06 prot_W0T5P9 [cytoplasm] + pmet_r_3276 [lipid particle] => H+ [lipid particle] + palmitate [lipid particle] + diglyceride (1-18:1, 2-16:1) [lipid particle] | several | - | LDH1 [W0T5P9_KLUMD] | -
r_3276No2: TAG lipase (1-18:1, 2-16:1, 3-16:0), lipid particle (No2) | 1.7738e-06 prot_W0T7F0 [cytoplasm] + pmet_r_3276 [lipid particle] => H+ [lipid particle] + palmitate [lipid particle] + diglyceride (1-18:1, 2-16:1) [lipid particle] | several | - | TGL4 [W0T7F0_KLUMD] | -
r_3276No3: TAG lipase (1-18:1, 2-16:1, 3-16:0), lipid particle (No3) | 1.7738e-06 prot_W0T3Z8 [cytoplasm] + pmet_r_3276 [lipid particle] => H+ [lipid particle] + palmitate [lipid particle] + diglyceride (1-18:1, 2-16:1) [lipid particle] | several | - | TGL3 [W0T3Z8_KLUMD] | -
arm_r_3277: TAG lipase (1-18:1, 2-16:1, 3-16:1), lipid particle (arm) | triglyceride (1-18:1, 2-16:1, 3-16:1) + H2O => pmet_r_3277 | lipid particle | - | LDH1 [W0T5P9_KLUMD] or TGL4 [W0T7F0_KLUMD] or TGL3 [W0T3Z8_KLUMD] or TGL5 [YOR081C] | -
r_3277No1: TAG lipase (1-18:1, 2-16:1, 3-16:1), lipid particle (No1) | 1.7738e-06 prot_W0T5P9 [cytoplasm] + pmet_r_3277 [lipid particle] => H+ [lipid particle] + palmitoleate [lipid particle] + diglyceride (1-18:1, 2-16:1) [lipid particle] | several | - | LDH1 [W0T5P9_KLUMD] | -
r_3277No2: TAG lipase (1-18:1, 2-16:1, 3-16:1), lipid particle (No2) | 1.7738e-06 prot_W0T7F0 [cytoplasm] + pmet_r_3277 [lipid particle] => H+ [lipid particle] + palmitoleate [lipid particle] + diglyceride (1-18:1, 2-16:1) [lipid particle] | several | - | TGL4 [W0T7F0_KLUMD] | -
r_3277No3: TAG lipase (1-18:1, 2-16:1, 3-16:1), lipid particle (No3) | 1.7738e-06 prot_W0T3Z8 [cytoplasm] + pmet_r_3277 [lipid particle] => H+ [lipid particle] + palmitoleate [lipid particle] + diglyceride (1-18:1, 2-16:1) [lipid particle] | several | - | TGL3 [W0T3Z8_KLUMD] | -
arm_r_3278: TAG lipase (1-18:1, 2-16:1, 3-18:0), lipid particle (arm) | triglyceride (1-18:1, 2-16:1, 3-18:0) + H2O => pmet_r_3278 | lipid particle | - | LDH1 [W0T5P9_KLUMD] or TGL4 [W0T7F0_KLUMD] or TGL3 [W0T3Z8_KLUMD] or TGL5 [YOR081C] | -
r_3278No1: TAG lipase (1-18:1, 2-16:1, 3-18:0), lipid particle (No1) | 1.7738e-06 prot_W0T5P9 [cytoplasm] + pmet_r_3278 [lipid particle] => H+ [lipid particle] + stearate [lipid particle] + diglyceride (1-18:1, 2-16:1) [lipid particle] | several | - | LDH1 [W0T5P9_KLUMD] | -
r_3278No2: TAG lipase (1-18:1, 2-16:1, 3-18:0), lipid particle (No2) | 1.7738e-06 prot_W0T7F0 [cytoplasm] + pmet_r_3278 [lipid particle] => H+ [lipid particle] + stearate [lipid particle] + diglyceride (1-18:1, 2-16:1) [lipid particle] | several | - | TGL4 [W0T7F0_KLUMD] | -
r_3278No3: TAG lipase (1-18:1, 2-16:1, 3-18:0), lipid particle (No3) | 1.7738e-06 prot_W0T3Z8 [cytoplasm] + pmet_r_3278 [lipid particle] => H+ [lipid particle] + stearate [lipid particle] + diglyceride (1-18:1, 2-16:1) [lipid particle] | several | - | TGL3 [W0T3Z8_KLUMD] | -
arm_r_3279: TAG lipase (1-18:1, 2-16:1, 3-18:1), lipid particle (arm) | triglyceride (1-18:1, 2-16:1, 3-18:1) + H2O => pmet_r_3279 | lipid particle | - | LDH1 [W0T5P9_KLUMD] or TGL4 [W0T7F0_KLUMD] or TGL3 [W0T3Z8_KLUMD] or TGL5 [YOR081C] | -
r_3279No1: TAG lipase (1-18:1, 2-16:1, 3-18:1), lipid particle (No1) | 1.7738e-06 prot_W0T5P9 [cytoplasm] + pmet_r_3279 [lipid particle] => H+ [lipid particle] + oleate [lipid particle] + diglyceride (1-18:1, 2-16:1) [lipid particle] | several | - | LDH1 [W0T5P9_KLUMD] | -
r_3279No2: TAG lipase (1-18:1, 2-16:1, 3-18:1), lipid particle (No2) | 1.7738e-06 prot_W0T7F0 [cytoplasm] + pmet_r_3279 [lipid particle] => H+ [lipid particle] + oleate [lipid particle] + diglyceride (1-18:1, 2-16:1) [lipid particle] | several | - | TGL4 [W0T7F0_KLUMD] | -
r_3279No3: TAG lipase (1-18:1, 2-16:1, 3-18:1), lipid particle (No3) | 1.7738e-06 prot_W0T3Z8 [cytoplasm] + pmet_r_3279 [lipid particle] => H+ [lipid particle] + oleate [lipid particle] + diglyceride (1-18:1, 2-16:1) [lipid particle] | several | - | TGL3 [W0T3Z8_KLUMD] | -
arm_r_3280: TAG lipase (1-16:0, 2-18:1, 3-16:0), lipid particle (arm) | triglyceride (1-16:0, 2-18:1, 3-16:0) + H2O => pmet_r_3280 | lipid particle | - | LDH1 [W0T5P9_KLUMD] or TGL4 [W0T7F0_KLUMD] or TGL3 [W0T3Z8_KLUMD] or TGL5 [YOR081C] | -
r_3280No1: TAG lipase (1-16:0, 2-18:1, 3-16:0), lipid particle (No1) | 1.7738e-06 prot_W0T5P9 [cytoplasm] + pmet_r_3280 [lipid particle] => H+ [lipid particle] + palmitate [lipid particle] + diglyceride (1-16:0, 2-18:1) [lipid particle] | several | - | LDH1 [W0T5P9_KLUMD] | -
r_3280No2: TAG lipase (1-16:0, 2-18:1, 3-16:0), lipid particle (No2) | 1.7738e-06 prot_W0T7F0 [cytoplasm] + pmet_r_3280 [lipid particle] => H+ [lipid particle] + palmitate [lipid particle] + diglyceride (1-16:0, 2-18:1) [lipid particle] | several | - | TGL4 [W0T7F0_KLUMD] | -
r_3280No3: TAG lipase (1-16:0, 2-18:1, 3-16:0), lipid particle (No3) | 1.7738e-06 prot_W0T3Z8 [cytoplasm] + pmet_r_3280 [lipid particle] => H+ [lipid particle] + palmitate [lipid particle] + diglyceride (1-16:0, 2-18:1) [lipid particle] | several | - | TGL3 [W0T3Z8_KLUMD] | -
arm_r_3281: TAG lipase (1-16:0, 2-18:1, 3-16:1), lipid particle (arm) | triglyceride (1-16:0, 2-18:1, 3-16:1) + H2O => pmet_r_3281 | lipid particle | - | LDH1 [W0T5P9_KLUMD] or TGL4 [W0T7F0_KLUMD] or TGL3 [W0T3Z8_KLUMD] or TGL5 [YOR081C] | -
r_3281No1: TAG lipase (1-16:0, 2-18:1, 3-16:1), lipid particle (No1) | 1.7738e-06 prot_W0T5P9 [cytoplasm] + pmet_r_3281 [lipid particle] => H+ [lipid particle] + palmitoleate [lipid particle] + diglyceride (1-16:0, 2-18:1) [lipid particle] | several | - | LDH1 [W0T5P9_KLUMD] | -
r_3281No2: TAG lipase (1-16:0, 2-18:1, 3-16:1), lipid particle (No2) | 1.7738e-06 prot_W0T7F0 [cytoplasm] + pmet_r_3281 [lipid particle] => H+ [lipid particle] + palmitoleate [lipid particle] + diglyceride (1-16:0, 2-18:1) [lipid particle] | several | - | TGL4 [W0T7F0_KLUMD] | -
r_3281No3: TAG lipase (1-16:0, 2-18:1, 3-16:1), lipid particle (No3) | 1.7738e-06 prot_W0T3Z8 [cytoplasm] + pmet_r_3281 [lipid particle] => H+ [lipid particle] + palmitoleate [lipid particle] + diglyceride (1-16:0, 2-18:1) [lipid particle] | several | - | TGL3 [W0T3Z8_KLUMD] | -
arm_r_3282: TAG lipase (1-16:0, 2-18:1, 3-18:0), lipid particle (arm) | triglyceride (1-16:0, 2-18:1, 3-18:0) + H2O => pmet_r_3282 | lipid particle | - | LDH1 [W0T5P9_KLUMD] or TGL4 [W0T7F0_KLUMD] or TGL3 [W0T3Z8_KLUMD] or TGL5 [YOR081C] | -
r_3282No1: TAG lipase (1-16:0, 2-18:1, 3-18:0), lipid particle (No1) | 1.7738e-06 prot_W0T5P9 [cytoplasm] + pmet_r_3282 [lipid particle] => H+ [lipid particle] + stearate [lipid particle] + diglyceride (1-16:0, 2-18:1) [lipid particle] | several | - | LDH1 [W0T5P9_KLUMD] | -
r_3282No2: TAG lipase (1-16:0, 2-18:1, 3-18:0), lipid particle (No2) | 1.7738e-06 prot_W0T7F0 [cytoplasm] + pmet_r_3282 [lipid particle] => H+ [lipid particle] + stearate [lipid particle] + diglyceride (1-16:0, 2-18:1) [lipid particle] | several | - | TGL4 [W0T7F0_KLUMD] | -
r_3282No3: TAG lipase (1-16:0, 2-18:1, 3-18:0), lipid particle (No3) | 1.7738e-06 prot_W0T3Z8 [cytoplasm] + pmet_r_3282 [lipid particle] => H+ [lipid particle] + stearate [lipid particle] + diglyceride (1-16:0, 2-18:1) [lipid particle] | several | - | TGL3 [W0T3Z8_KLUMD] | -
arm_r_3283: TAG lipase (1-16:0, 2-18:1, 3-18:1), lipid particle (arm) | triglyceride (1-16:0, 2-18:1, 3-18:1) + H2O => pmet_r_3283 | lipid particle | - | LDH1 [W0T5P9_KLUMD] or TGL4 [W0T7F0_KLUMD] or TGL3 [W0T3Z8_KLUMD] or TGL5 [YOR081C] | -
r_3283No1: TAG lipase (1-16:0, 2-18:1, 3-18:1), lipid particle (No1) | 1.7738e-06 prot_W0T5P9 [cytoplasm] + pmet_r_3283 [lipid particle] => H+ [lipid particle] + oleate [lipid particle] + diglyceride (1-16:0, 2-18:1) [lipid particle] | several | - | LDH1 [W0T5P9_KLUMD] | -
r_3283No2: TAG lipase (1-16:0, 2-18:1, 3-18:1), lipid particle (No2) | 1.7738e-06 prot_W0T7F0 [cytoplasm] + pmet_r_3283 [lipid particle] => H+ [lipid particle] + oleate [lipid particle] + diglyceride (1-16:0, 2-18:1) [lipid particle] | several | - | TGL4 [W0T7F0_KLUMD] | -
r_3283No3: TAG lipase (1-16:0, 2-18:1, 3-18:1), lipid particle (No3) | 1.7738e-06 prot_W0T3Z8 [cytoplasm] + pmet_r_3283 [lipid particle] => H+ [lipid particle] + oleate [lipid particle] + diglyceride (1-16:0, 2-18:1) [lipid particle] | several | - | TGL3 [W0T3Z8_KLUMD] | -
arm_r_3284: TAG lipase (1-16:1, 2-18:1, 3-16:0), lipid particle (arm) | triglyceride (1-16:1, 2-18:1, 3-16:0) + H2O => pmet_r_3284 | lipid particle | - | LDH1 [W0T5P9_KLUMD] or TGL4 [W0T7F0_KLUMD] or TGL3 [W0T3Z8_KLUMD] or TGL5 [YOR081C] | -
r_3284No1: TAG lipase (1-16:1, 2-18:1, 3-16:0), lipid particle (No1) | 1.7738e-06 prot_W0T5P9 [cytoplasm] + pmet_r_3284 [lipid particle] => H+ [lipid particle] + palmitate [lipid particle] + diglyceride (1-16:1, 2-18:1) [lipid particle] | several | - | LDH1 [W0T5P9_KLUMD] | -
r_3284No2: TAG lipase (1-16:1, 2-18:1, 3-16:0), lipid particle (No2) | 1.7738e-06 prot_W0T7F0 [cytoplasm] + pmet_r_3284 [lipid particle] => H+ [lipid particle] + palmitate [lipid particle] + diglyceride (1-16:1, 2-18:1) [lipid particle] | several | - | TGL4 [W0T7F0_KLUMD] | -
r_3284No3: TAG lipase (1-16:1, 2-18:1, 3-16:0), lipid particle (No3) | 1.7738e-06 prot_W0T3Z8 [cytoplasm] + pmet_r_3284 [lipid particle] => H+ [lipid particle] + palmitate [lipid particle] + diglyceride (1-16:1, 2-18:1) [lipid particle] | several | - | TGL3 [W0T3Z8_KLUMD] | -
arm_r_3285: TAG lipase (1-16:1, 2-18:1, 3-16:1), lipid particle (arm) | triglyceride (1-16:1, 2-18:1, 3-16:1) + H2O => pmet_r_3285 | lipid particle | - | LDH1 [W0T5P9_KLUMD] or TGL4 [W0T7F0_KLUMD] or TGL3 [W0T3Z8_KLUMD] or TGL5 [YOR081C] | -
r_3285No1: TAG lipase (1-16:1, 2-18:1, 3-16:1), lipid particle (No1) | 1.7738e-06 prot_W0T5P9 [cytoplasm] + pmet_r_3285 [lipid particle] => H+ [lipid particle] + palmitoleate [lipid particle] + diglyceride (1-16:1, 2-18:1) [lipid particle] | several | - | LDH1 [W0T5P9_KLUMD] | -
r_3285No2: TAG lipase (1-16:1, 2-18:1, 3-16:1), lipid particle (No2) | 1.7738e-06 prot_W0T7F0 [cytoplasm] + pmet_r_3285 [lipid particle] => H+ [lipid particle] + palmitoleate [lipid particle] + diglyceride (1-16:1, 2-18:1) [lipid particle] | several | - | TGL4 [W0T7F0_KLUMD] | -
r_3285No3: TAG lipase (1-16:1, 2-18:1, 3-16:1), lipid particle (No3) | 1.7738e-06 prot_W0T3Z8 [cytoplasm] + pmet_r_3285 [lipid particle] => H+ [lipid particle] + palmitoleate [lipid particle] + diglyceride (1-16:1, 2-18:1) [lipid particle] | several | - | TGL3 [W0T3Z8_KLUMD] | -
arm_r_3286: TAG lipase (1-16:1, 2-18:1, 3-18:0), lipid particle (arm) | triglyceride (1-16:1, 2-18:1, 3-18:0) + H2O => pmet_r_3286 | lipid particle | - | LDH1 [W0T5P9_KLUMD] or TGL4 [W0T7F0_KLUMD] or TGL3 [W0T3Z8_KLUMD] or TGL5 [YOR081C] | -
r_3286No1: TAG lipase (1-16:1, 2-18:1, 3-18:0), lipid particle (No1) | 1.7738e-06 prot_W0T5P9 [cytoplasm] + pmet_r_3286 [lipid particle] => H+ [lipid particle] + stearate [lipid particle] + diglyceride (1-16:1, 2-18:1) [lipid particle] | several | - | LDH1 [W0T5P9_KLUMD] | -
r_3286No2: TAG lipase (1-16:1, 2-18:1, 3-18:0), lipid particle (No2) | 1.7738e-06 prot_W0T7F0 [cytoplasm] + pmet_r_3286 [lipid particle] => H+ [lipid particle] + stearate [lipid particle] + diglyceride (1-16:1, 2-18:1) [lipid particle] | several | - | TGL4 [W0T7F0_KLUMD] | -
r_3286No3: TAG lipase (1-16:1, 2-18:1, 3-18:0), lipid particle (No3) | 1.7738e-06 prot_W0T3Z8 [cytoplasm] + pmet_r_3286 [lipid particle] => H+ [lipid particle] + stearate [lipid particle] + diglyceride (1-16:1, 2-18:1) [lipid particle] | several | - | TGL3 [W0T3Z8_KLUMD] | -
arm_r_3287: TAG lipase (1-16:1, 2-18:1, 3-18:1), lipid particle (arm) | triglyceride (1-16:1, 2-18:1, 3-18:1) + H2O => pmet_r_3287 | lipid particle | - | LDH1 [W0T5P9_KLUMD] or TGL4 [W0T7F0_KLUMD] or TGL3 [W0T3Z8_KLUMD] or TGL5 [YOR081C] | -
r_3287No1: TAG lipase (1-16:1, 2-18:1, 3-18:1), lipid particle (No1) | 1.7738e-06 prot_W0T5P9 [cytoplasm] + pmet_r_3287 [lipid particle] => H+ [lipid particle] + oleate [lipid particle] + diglyceride (1-16:1, 2-18:1) [lipid particle] | several | - | LDH1 [W0T5P9_KLUMD] | -
r_3287No2: TAG lipase (1-16:1, 2-18:1, 3-18:1), lipid particle (No2) | 1.7738e-06 prot_W0T7F0 [cytoplasm] + pmet_r_3287 [lipid particle] => H+ [lipid particle] + oleate [lipid particle] + diglyceride (1-16:1, 2-18:1) [lipid particle] | several | - | TGL4 [W0T7F0_KLUMD] | -
r_3287No3: TAG lipase (1-16:1, 2-18:1, 3-18:1), lipid particle (No3) | 1.7738e-06 prot_W0T3Z8 [cytoplasm] + pmet_r_3287 [lipid particle] => H+ [lipid particle] + oleate [lipid particle] + diglyceride (1-16:1, 2-18:1) [lipid particle] | several | - | TGL3 [W0T3Z8_KLUMD] | -